# Fatty acid degradation - Paraglaciecola mesophila
KEGG pathway pmes00071
Organism: Paraglaciecola mesophila (Prokaryotes > Bacteria > other Gammaproteobacteria > Paraglaciecola)
Genes are placed on KEGG's reference pathway by orthology. The organism may not use every step.
Class: Metabolism > Lipid metabolism

[beta-Oxidation (module M00087, complete in this genome)]
1. Palmitoyl-CoA => trans-Hexadec-2-enoyl-CoA. Palmitoyl-CoA + FAD <=> trans-Hexadec-2-enoyl-CoA + FADH2 (R01279, EC 1.3.8.7, 1.3.99.-). Catalysed by acyl-CoA dehydrogenase: FX988_03120, FX988_00095, FX988_01944; acyl-CoA dehydrogenase: FX988_00847, FX988_00943.
2. trans-Hexadec-2-enoyl-CoA <=> (S)-3-Hydroxyhexadecanoyl-CoA. (S)-3-Hydroxyhexadecanoyl-CoA <=> trans-Hexadec-2-enoyl-CoA + H2O (R04738, EC 4.2.1.17). Catalysed by 3-hydroxyacyl-CoA dehydrogenase / enoyl-CoA hydratase / 3-hydroxybutyryl-CoA epimerase: FX988_00969; 3-hydroxyacyl-CoA dehydrogenase / enoyl-CoA hydratase / 3-hydroxybutyryl-CoA epimerase / enoyl-CoA isomerase: FX988_02816.
3. (S)-3-Hydroxyhexadecanoyl-CoA <=> 3-Oxopalmitoyl-CoA. (S)-3-Hydroxyhexadecanoyl-CoA + NAD+ <=> 3-Oxopalmitoyl-CoA + NADH + H+ (R04737, EC 1.1.1.35). Catalysed by 3-hydroxyacyl-CoA dehydrogenase / enoyl-CoA hydratase / 3-hydroxybutyryl-CoA epimerase: FX988_00969; 3-hydroxyacyl-CoA dehydrogenase / enoyl-CoA hydratase / 3-hydroxybutyryl-CoA epimerase / enoyl-CoA isomerase: FX988_02816; 3-hydroxyacyl-CoA dehydrogenase: FX988_00338.
4. 3-Oxopalmitoyl-CoA <=> Tetradecanoyl-CoA + Acetyl-CoA. Tetradecanoyl-CoA + Acetyl-CoA <=> CoA + 3-Oxopalmitoyl-CoA (R03991, EC 2.3.1.16). Catalysed by acetyl-CoA acyltransferase: FX988_02817, FX988_00970.
5. Tetradecanoyl-CoA => trans-Tetradec-2-enoyl-CoA. Tetradecanoyl-CoA + FAD <=> trans-Tetradec-2-enoyl-CoA + FADH2 (R03990, EC 1.3.8.7, 1.3.99.-). Catalysed by acyl-CoA dehydrogenase: FX988_03120, FX988_00095, FX988_01944; acyl-CoA dehydrogenase: FX988_00847, FX988_00943.
6. trans-Tetradec-2-enoyl-CoA <=> (S)-3-Hydroxytetradecanoyl-CoA. (S)-3-Hydroxytetradecanoyl-CoA <=> trans-Tetradec-2-enoyl-CoA + H2O (R04740, EC 4.2.1.17). Catalysed by 3-hydroxyacyl-CoA dehydrogenase / enoyl-CoA hydratase / 3-hydroxybutyryl-CoA epimerase: FX988_00969; 3-hydroxyacyl-CoA dehydrogenase / enoyl-CoA hydratase / 3-hydroxybutyryl-CoA epimerase / enoyl-CoA isomerase: FX988_02816.
7. (S)-3-Hydroxytetradecanoyl-CoA <=> 3-Oxotetradecanoyl-CoA. (S)-3-Hydroxytetradecanoyl-CoA + NAD+ <=> 3-Oxotetradecanoyl-CoA + NADH (R04739, EC 1.1.1.35). Catalysed by 3-hydroxyacyl-CoA dehydrogenase / enoyl-CoA hydratase / 3-hydroxybutyryl-CoA epimerase: FX988_00969; 3-hydroxyacyl-CoA dehydrogenase / enoyl-CoA hydratase / 3-hydroxybutyryl-CoA epimerase / enoyl-CoA isomerase: FX988_02816; 3-hydroxyacyl-CoA dehydrogenase: FX988_00338.
8. 3-Oxotetradecanoyl-CoA <=> Lauroyl-CoA + Acetyl-CoA. Lauroyl-CoA + Acetyl-CoA <=> CoA + 3-Oxotetradecanoyl-CoA (R03858, EC 2.3.1.16). Catalysed by acetyl-CoA acyltransferase: FX988_02817, FX988_00970.
9. Lauroyl-CoA => 2-trans-Dodecenoyl-CoA. Lauroyl-CoA + FAD <=> 2-trans-Dodecenoyl-CoA + FADH2 (R03857, EC 1.3.8.7, 1.3.99.-). Catalysed by acyl-CoA dehydrogenase: FX988_03120, FX988_00095, FX988_01944; acyl-CoA dehydrogenase: FX988_00847, FX988_00943.
10. 2-trans-Dodecenoyl-CoA <=> (S)-3-Hydroxydodecanoyl-CoA. (S)-3-Hydroxydodecanoyl-CoA <=> 2-trans-Dodecenoyl-CoA + H2O (R04170, EC 4.2.1.17). Catalysed by 3-hydroxyacyl-CoA dehydrogenase / enoyl-CoA hydratase / 3-hydroxybutyryl-CoA epimerase: FX988_00969; 3-hydroxyacyl-CoA dehydrogenase / enoyl-CoA hydratase / 3-hydroxybutyryl-CoA epimerase / enoyl-CoA isomerase: FX988_02816.
11. (S)-3-Hydroxydodecanoyl-CoA <=> 3-Oxododecanoyl-CoA. (S)-3-Hydroxydodecanoyl-CoA + NAD+ <=> 3-Oxododecanoyl-CoA + NADH + H+ (R04741, EC 1.1.1.35). Catalysed by 3-hydroxyacyl-CoA dehydrogenase / enoyl-CoA hydratase / 3-hydroxybutyryl-CoA epimerase: FX988_00969; 3-hydroxyacyl-CoA dehydrogenase / enoyl-CoA hydratase / 3-hydroxybutyryl-CoA epimerase / enoyl-CoA isomerase: FX988_02816; 3-hydroxyacyl-CoA dehydrogenase: FX988_00338.
12. 3-Oxododecanoyl-CoA <=> Decanoyl-CoA + Acetyl-CoA. Decanoyl-CoA + Acetyl-CoA <=> CoA + 3-Oxododecanoyl-CoA (R04742, EC 2.3.1.16). Catalysed by acetyl-CoA acyltransferase: FX988_02817, FX988_00970.
13. Decanoyl-CoA => trans-Dec-2-enoyl-CoA. Decanoyl-CoA + FAD <=> trans-Dec-2-enoyl-CoA + FADH2 (R04754, EC 1.3.8.7, 1.3.99.-). Catalysed by acyl-CoA dehydrogenase: FX988_03120, FX988_00095, FX988_01944; acyl-CoA dehydrogenase: FX988_00847, FX988_00943.
14. trans-Dec-2-enoyl-CoA <=> (S)-Hydroxydecanoyl-CoA. (S)-Hydroxydecanoyl-CoA <=> trans-Dec-2-enoyl-CoA + H2O (R04744, EC 4.2.1.17). Catalysed by 3-hydroxyacyl-CoA dehydrogenase / enoyl-CoA hydratase / 3-hydroxybutyryl-CoA epimerase: FX988_00969; 3-hydroxyacyl-CoA dehydrogenase / enoyl-CoA hydratase / 3-hydroxybutyryl-CoA epimerase / enoyl-CoA isomerase: FX988_02816.
15. (S)-Hydroxydecanoyl-CoA <=> 3-Oxodecanoyl-CoA. (S)-Hydroxydecanoyl-CoA + NAD+ <=> 3-Oxodecanoyl-CoA + NADH + H+ (R04743, EC 1.1.1.35). Catalysed by 3-hydroxyacyl-CoA dehydrogenase: FX988_00338.
16. 3-Oxodecanoyl-CoA <=> Octanoyl-CoA + Acetyl-CoA. Octanoyl-CoA + Acetyl-CoA <=> CoA + 3-Oxodecanoyl-CoA (R03778, EC 2.3.1.16). Catalysed by acetyl-CoA acyltransferase: FX988_02817, FX988_00970.
17. Octanoyl-CoA => trans-Oct-2-enoyl-CoA. Octanoyl-CoA + FAD <=> trans-Oct-2-enoyl-CoA + FADH2 (R03777, EC 1.3.8.7, 1.3.99.-). Catalysed by acyl-CoA dehydrogenase: FX988_03120, FX988_00095, FX988_01944; acyl-CoA dehydrogenase: FX988_00847, FX988_00943.
18. trans-Oct-2-enoyl-CoA <=> (S)-3-Hydroxyoctanoyl-CoA. (S)-3-Hydroxyoctanoyl-CoA <=> trans-Oct-2-enoyl-CoA + H2O (R04746, EC 4.2.1.17). Catalysed by 3-hydroxyacyl-CoA dehydrogenase / enoyl-CoA hydratase / 3-hydroxybutyryl-CoA epimerase: FX988_00969; 3-hydroxyacyl-CoA dehydrogenase / enoyl-CoA hydratase / 3-hydroxybutyryl-CoA epimerase / enoyl-CoA isomerase: FX988_02816.
19. (S)-3-Hydroxyoctanoyl-CoA <=> 3-Oxooctanoyl-CoA. (S)-3-Hydroxyoctanoyl-CoA + NAD+ <=> 3-Oxooctanoyl-CoA + NADH + H+ (R04745, EC 1.1.1.35). Catalysed by 3-hydroxyacyl-CoA dehydrogenase / enoyl-CoA hydratase / 3-hydroxybutyryl-CoA epimerase: FX988_00969; 3-hydroxyacyl-CoA dehydrogenase / enoyl-CoA hydratase / 3-hydroxybutyryl-CoA epimerase / enoyl-CoA isomerase: FX988_02816; 3-hydroxyacyl-CoA dehydrogenase: FX988_00338.
20. 3-Oxooctanoyl-CoA <=> Hexanoyl-CoA + Acetyl-CoA. Hexanoyl-CoA + Acetyl-CoA <=> CoA + 3-Oxooctanoyl-CoA (R04747, EC 2.3.1.16). Catalysed by acetyl-CoA acyltransferase: FX988_02817, FX988_00970.
21. Hexanoyl-CoA => trans-Hex-2-enoyl-CoA. Hexanoyl-CoA + FAD <=> trans-Hex-2-enoyl-CoA + FADH2 (R04751, EC 1.3.8.7, 1.3.99.-). Catalysed by acyl-CoA dehydrogenase: FX988_03120, FX988_00095, FX988_01944; acyl-CoA dehydrogenase: FX988_00847, FX988_00943.
22. trans-Hex-2-enoyl-CoA <=> (S)-Hydroxyhexanoyl-CoA. (S)-Hydroxyhexanoyl-CoA <=> trans-Hex-2-enoyl-CoA + H2O (R04749, EC 4.2.1.17). Catalysed by 3-hydroxyacyl-CoA dehydrogenase / enoyl-CoA hydratase / 3-hydroxybutyryl-CoA epimerase: FX988_00969; 3-hydroxyacyl-CoA dehydrogenase / enoyl-CoA hydratase / 3-hydroxybutyryl-CoA epimerase / enoyl-CoA isomerase: FX988_02816.
23. (S)-Hydroxyhexanoyl-CoA <=> 3-Oxohexanoyl-CoA. (S)-Hydroxyhexanoyl-CoA + NAD+ <=> 3-Oxohexanoyl-CoA + NADH + H+ (R04748, EC 1.1.1.35). Catalysed by 3-hydroxyacyl-CoA dehydrogenase / enoyl-CoA hydratase / 3-hydroxybutyryl-CoA epimerase: FX988_00969; 3-hydroxyacyl-CoA dehydrogenase / enoyl-CoA hydratase / 3-hydroxybutyryl-CoA epimerase / enoyl-CoA isomerase: FX988_02816; 3-hydroxyacyl-CoA dehydrogenase: FX988_00338.
24. 3-Oxohexanoyl-CoA <=> Butanoyl-CoA + Acetyl-CoA. Acetyl-CoA + Butanoyl-CoA <=> CoA + 3-Oxohexanoyl-CoA (R01177, EC 2.3.1.16, 2.3.1.9). Catalysed by acetyl-CoA C-acetyltransferase: FX988_00339, FX988_03993; acetyl-CoA acyltransferase: FX988_02817, FX988_00970.
25. Butanoyl-CoA => Crotonoyl-CoA. Butanoyl-CoA + FAD <=> FADH2 + Crotonoyl-CoA (R01175, EC 1.3.8.7, 1.3.99.-). Catalysed by acyl-CoA dehydrogenase: FX988_03120, FX988_00095, FX988_01944; acyl-CoA dehydrogenase: FX988_00847, FX988_00943.
26. Crotonoyl-CoA <=> (S)-3-Hydroxybutanoyl-CoA. (S)-3-Hydroxybutanoyl-CoA <=> Crotonoyl-CoA + H2O (R03026, EC 4.2.1.17). Catalysed by 3-hydroxyacyl-CoA dehydrogenase / enoyl-CoA hydratase / 3-hydroxybutyryl-CoA epimerase: FX988_00969; 3-hydroxyacyl-CoA dehydrogenase / enoyl-CoA hydratase / 3-hydroxybutyryl-CoA epimerase / enoyl-CoA isomerase: FX988_02816.
27. (S)-3-Hydroxybutanoyl-CoA <=> Acetoacetyl-CoA. (S)-3-Hydroxybutanoyl-CoA + NAD+ <=> Acetoacetyl-CoA + NADH + H+ (R01975, EC 1.1.1.35). Catalysed by 3-hydroxyacyl-CoA dehydrogenase / enoyl-CoA hydratase / 3-hydroxybutyryl-CoA epimerase: FX988_00969; 3-hydroxyacyl-CoA dehydrogenase / enoyl-CoA hydratase / 3-hydroxybutyryl-CoA epimerase / enoyl-CoA isomerase: FX988_02816; 3-hydroxyacyl-CoA dehydrogenase: FX988_00338.
28. Acetoacetyl-CoA <=> Acetyl-CoA. 2 Acetyl-CoA <=> CoA + Acetoacetyl-CoA (R00238, EC 2.3.1.16, 2.3.1.9). Catalysed by acetyl-CoA C-acetyltransferase: FX988_00339, FX988_03993; acetyl-CoA acyltransferase: FX988_02817, FX988_00970.

[Further reactions]
Hexadecanoic acid <=> Palmitoyl-CoA. ATP + Hexadecanoic acid + CoA <=> AMP + Palmitoyl-CoA + Diphosphate (R01280, EC 6.2.1.3). Catalysed by long-chain-fatty-acid---CoA ligase: FX988_01157, FX988_01318, FX988_03099, FX988_01729.
(S)-3-Hydroxybutanoyl-CoA <=> (R)-3-Hydroxybutanoyl-CoA (R03276, EC 5.1.2.3). Catalysed by 3-hydroxyacyl-CoA dehydrogenase / enoyl-CoA hydratase / 3-hydroxybutyryl-CoA epimerase: FX988_00969; 3-hydroxyacyl-CoA dehydrogenase / enoyl-CoA hydratase / 3-hydroxybutyryl-CoA epimerase / enoyl-CoA isomerase: FX988_02816.
Glutaryl-CoA => Crotonoyl-CoA. Glutaryl-CoA + FAD <=> FADH2 + Crotonoyl-CoA + CO2 (R02487, EC 1.3.8.6). Catalysed by glutaryl-CoA dehydrogenase: FX988_02296.
cis,cis-3,6-Dodecadienoyl-CoA <=> trans,cis-Lauro-2,6-dienoyl-CoA (R04756, EC 5.3.3.8). Catalysed by 3-hydroxyacyl-CoA dehydrogenase / enoyl-CoA hydratase / 3-hydroxybutyryl-CoA epimerase / enoyl-CoA isomerase: FX988_02816.
Primary alcohol <=> Aldehyde. Primary alcohol + NAD+ <=> Aldehyde + NADH + H+ (R00623, EC 1.1.1.1). Catalysed by S-(hydroxymethyl)glutathione dehydrogenase / alcohol dehydrogenase: FX988_00108, FX988_01252.
Oxidized rubredoxin => Reduced rubredoxin. 2 Reduced rubredoxin + NAD+ + H+ <=> 2 Oxidized rubredoxin + NADH (R02000, EC 1.18.1.3). Catalysed by 3-phenylpropionate/trans-cinnamate dioxygenase ferredoxin reductase component: FX988_00747.

[Modules complete in this genome]
beta-Oxidation, acyl-CoA synthesis (M00086)
beta-Oxidation (M00087)
